Organism: Zea mays
Source: MapMan bin assignment (PLAZA 5.0)

Genes assigned to this bin (1):
- LOC100272629 (60S ribosomal protein L5, mitochondrial-like)

MapMan bin: Protein biosynthesis > organelle machinery > mitochondrial ribosome > large ribosomal subunit proteome > component mtRPL5
Identifier: 17.7.1.1.6
Parent bin: Protein biosynthesis > organelle machinery > mitochondrial ribosome > large ribosomal subunit proteome
